Histidine metabolism in Aliivibrio sp.
Subsystem of Aliivibrio_sp__A37_bc81__testmultiplegenomes_RAST_fbamodel_SEED_model (TheMEMOLab/SalmonMicrobialGenomeAtlas_SMGA), a genome-scale metabolic model of Aliivibrio sp.. It holds 15 reactions and 13 genes.
The model file names no subsystems; reactions are grouped by the subsystem or pathway that their identifiers have in BiGG, VMH, KEGG or MetaCyc, so a group may be only a fragment of its pathway.

reaction | equation | compartment | EC | gene rule | PMID
rxn02320_c0: 5-Amino-2-oxopentanoate:2-oxoglutarate aminotransferase | 2-Oxoglutarate + L-histidinol-phosphate <=> L-Glutamate + imidazole acetol-phosphate | cytosol_0 | 2.6.1.9 | Aliivibrio_sp._A37_bc81__testmultiplegenomes.RAST.CDS.426 | -
rxn01639_c0: N-Formimino-L-glutamate formiminohydrolase | L-Glutamate + Formamide => H2O + N-Formimino-L-glutamate | cytosol_0 | 3.5.3.8 | Aliivibrio_sp._A37_bc81__testmultiplegenomes.RAST.CDS.2954 | -
rxn00789_c0: 1 5 phospho D ribosyl ATP diphosphate phospho alpha D ribosyl transferase | ATP + PRPP => PPi + H+ + Phosphoribosyl-ATP | cytosol_0 | 2.4.2.17 | Aliivibrio_sp._A37_bc81__testmultiplegenomes.RAST.CDS.424 | -
rxn02834_c0: Phosphoribosyl-ATP pyrophosphohydrolase | H2O + Phosphoribosyl-ATP => PPi + 2 H+ + Phosphoribosyl-AMP | cytosol_0 | 3.6.1.31 | Aliivibrio_sp._A37_bc81__testmultiplegenomes.RAST.CDS.431 | -
rxn02835_c0: 1-(5-phospho-D-ribosyl)-AMP 1,6-hydrolase | H2O + Phosphoribosyl-AMP <=> phosphoribosylformiminoaicar-phosphate | cytosol_0 | 3.5.4.19 | Aliivibrio_sp._A37_bc81__testmultiplegenomes.RAST.CDS.431 | -
rxn03175_c0: N 5 Phospho D ribosylformimino 5 amino 1 5 phospho D ribosyl 4 imidazolecarboxamide ketol isomerase | H+ + phosphoribosylformiminoaicar-phosphate <=> phosphoribulosylformimino-AICAR-phosphate | cytosol_0 | 5.3.1.16 | Aliivibrio_sp._A37_bc81__testmultiplegenomes.RAST.CDS.429 | -
rxn03135_c0: Imidazole-glycerol-3-phosphate synthase | L-Glutamine + phosphoribulosylformimino-AICAR-phosphate => L-Glutamate + 2 H+ + D-erythro-imidazol-glycerol-phosphate + AICAR | cytosol_0 | 2.4.2.-, 4.1.3.-, 4.3.2.10 | Aliivibrio_sp._A37_bc81__testmultiplegenomes.RAST.CDS.428 or Aliivibrio_sp._A37_bc81__testmultiplegenomes.RAST.CDS.430 | -
rxn02473_c0: D-erythro-1-(Imidazol-4-yl)glycerol 3-phosphate hydro-lyase | D-erythro-imidazol-glycerol-phosphate => H2O + imidazole acetol-phosphate | cytosol_0 | 4.2.1.19 | Aliivibrio_sp._A37_bc81__testmultiplegenomes.RAST.CDS.427 | -
rxn02160_c0: L-Histidinol-phosphate phosphohydrolase | H2O + L-histidinol-phosphate => Phosphate + L-Histidinol | cytosol_0 | 3.1.3.15 | Aliivibrio_sp._A37_bc81__testmultiplegenomes.RAST.CDS.427 | -
rxn02159_c0: L-Histidinol:NAD+ oxidoreductase | NAD + L-Histidinol <=> NADH + H+ + L-Histidinal | cytosol_0 | 1.1.1.23 | Aliivibrio_sp._A37_bc81__testmultiplegenomes.RAST.CDS.425 | -
rxn00863_c0: L-Histidinal:NAD+ oxidoreductase | H2O + NAD + L-Histidinal => NADH + 2 H+ + L-Histidine | cytosol_0 | 1.1.1.23 | Aliivibrio_sp._A37_bc81__testmultiplegenomes.RAST.CDS.425 | -
rxn00867_c0: L histidine ammonia lyase urocanate forming | L-Histidine => NH3 + Urocanate | cytosol_0 | 4.3.1.3 | Aliivibrio_sp._A37_bc81__testmultiplegenomes.RAST.CDS.2952 | -
rxn02085_c0: 4,5-Dihydro-4-oxo-5-imidazolepropanoate hydro-lyase | H+ + 4-Imidazolone-5-propanoate <=> H2O + Urocanate | cytosol_0 | 4.2.1.49 | Aliivibrio_sp._A37_bc81__testmultiplegenomes.RAST.CDS.2953 | -
rxn01642_c0: 4-imidazolone-5-propanoate amidohydrolase | H2O + H+ + 4-Imidazolone-5-propanoate => N-Formimino-L-glutamate | cytosol_0 | 3.5.2.7 | Aliivibrio_sp._A37_bc81__testmultiplegenomes.RAST.CDS.2955 | -
rxn02853_c0: Imidazole acetaldehyde:NAD+ oxidoreductase | H2O + NAD + Imidazole acetaldehyde => NADH + 2 H+ + 4-Imidazoleacetate | cytosol_0 | 1.2.1.3 | Aliivibrio_sp._A37_bc81__testmultiplegenomes.RAST.CDS.1169 | -

Genes: Aliivibrio_sp._A37_bc81__testmultiplegenomes.RAST.CDS.426, Aliivibrio_sp._A37_bc81__testmultiplegenomes.RAST.CDS.2952, Aliivibrio_sp._A37_bc81__testmultiplegenomes.RAST.CDS.424, Aliivibrio_sp._A37_bc81__testmultiplegenomes.RAST.CDS.427, Aliivibrio_sp._A37_bc81__testmultiplegenomes.RAST.CDS.425, Aliivibrio_sp._A37_bc81__testmultiplegenomes.RAST.CDS.431, Aliivibrio_sp._A37_bc81__testmultiplegenomes.RAST.CDS.429, Aliivibrio_sp._A37_bc81__testmultiplegenomes.RAST.CDS.2955, Aliivibrio_sp._A37_bc81__testmultiplegenomes.RAST.CDS.428, Aliivibrio_sp._A37_bc81__testmultiplegenomes.RAST.CDS.430, Aliivibrio_sp._A37_bc81__testmultiplegenomes.RAST.CDS.1169, Aliivibrio_sp._A37_bc81__testmultiplegenomes.RAST.CDS.2954, Aliivibrio_sp._A37_bc81__testmultiplegenomes.RAST.CDS.2953